Organism: Symmachiella dynata. Proteins placed by automatic annotation (unreviewed entries).

Sub-pathway: 2-hydroxy-3-oxobutyl phosphate from D-ribulose 5-phosphate
Step 1 of 1: 3,4-dihydroxy-2-butanone-4-phosphate synthase (EC 4.1.99.12); GTP cyclohydrolase II (EC 3.5.4.25). Genes: ribBA (Mal52_26360, A0A517ZNW4)
  D-ribulose 5-phosphate = (2S)-2-hydroxy-3-oxobutyl phosphate + formate + H(+) [RHEA:18457]
  GTP + 4 H2O = 2,5-diamino-6-hydroxy-4-(5-phosphoribosylamino)-pyrimidine + formate + 2 phosphate + 3 H(+) [RHEA:23704]

Sub-pathway: 5-amino-6-(D-ribitylamino)uracil from GTP
Step 2 of 4: diaminohydroxyphosphoribosylaminopyrimidine deaminase (EC 3.5.4.26); 5-amino-6-(5-phosphoribosylamino)uracil reductase (EC 1.1.1.193). Genes: ribD (Mal52_50970, A0A517ZVW5)
  2,5-diamino-6-hydroxy-4-(5-phosphoribosylamino)-pyrimidine + H2O + H(+) = 5-amino-6-(5-phospho-D-ribosylamino)uracil + NH4(+) [RHEA:21868]
  5-amino-6-(5-phospho-D-ribitylamino)uracil + NADP(+) = 5-amino-6-(5-phospho-D-ribosylamino)uracil + NADPH + H(+) [RHEA:17845]

Sub-pathway: riboflavin from 2-hydroxy-3-oxobutyl phosphate and 5-amino-6-(D-ribitylamino)uracil
Step 1 of 2: 6,7-dimethyl-8-ribityllumazine synthase (EC 2.5.1.78). Genes: ribH (Mal52_26490, A0A517ZNY7)
  (2S)-2-hydroxy-3-oxobutyl phosphate + 5-amino-6-(D-ribitylamino)uracil = 6,7-dimethyl-8-(1-D-ribityl)lumazine + phosphate + 2 H2O + H(+) [RHEA:26152]

Pathway: riboflavin biosynthesis (cofactor biosynthesis) in Symmachiella dynata.
